Carbohydrates and related molecules in Nocardia arthritidis NBRC 100137
Subsystem of EMBL GEMs Nocardia arthritidis NBRC 100137, a genome-scale metabolic model of Nocardia arthritidis NBRC 100137. It holds 11 reactions and 5 genes.
The model file names no subsystems; reactions are grouped by the subsystem or pathway that their identifiers have in BiGG, VMH, KEGG or MetaCyc, so a group may be only a fragment of its pathway.

- H2O + NAD+ + Propanal -> 2 H+ + NADH + Propionate (n-C3:0) in the cytosol. Aldehyde dehydrogenase  propanal  NAD, encoded by WP_063052002.1.
- H2O + NAD+ + Aminoacetaldehyde -> Glycine + H+ + NADH in the cytosol. Aldehyde dehydrogenase  aminoacetaldehyde  NAD, encoded by WP_063052002.1.
- H2O + NAD+ + Hexanal -> 2 H+ + Hexanoate (n-C6:0) + NADH in the cytosol. Aldehyde dehydrogenase  hexanal  NAD (EC 1.2.1.3, 1.2.1.36, 1.2.1.48), encoded by WP_063052002.1.
- L-Arabinose + H+ + NADPH <-> NADP+ + L Arabinitol in the cytosol. Arabinose reductase (EC 1.1.1.2, 1.1.1.21), encoded by WP_063053209.1.
- H2O + Cellobiose -> 2 D-Glucose in the extracellular space. Beta glucosidase  cellobiose (EC 3.2.1.21, 3.2.1.74), encoded by WP_063049846.1.
- H2O + Alpha Methyl D glucoside -> D-Glucose + Methanol in the extracellular space. Beta glucosidase  methyl alpha D glucoside (EC 3.2.1.21), encoded by WP_063049846.1.
- H2O + Beta Methylglucoside -> D-Glucose + Methanol in the extracellular space. Beta glucosidase (EC 3.2.1.21), encoded by WP_063049846.1.
- 2 Glyoxylate + H+ -> CO2 + 2 Hydroxy 3 oxopropanoate in the cytosol. Glyoxalate carboligase (EC 4.1.1.47), encoded by WP_063052986.1.
- (R)-Glycerate + NAD+ <-> H+ + NADH + 2 Hydroxy 3 oxopropanoate in the cytosol. 2 hydroxy 3 oxopropionate reductase  NAD (EC 1.1.1, 1.1.1.60), no gene assigned.
- ATP + 2-Inosose -> ADP + Dihydroxyacetone phosphate + 2 H+ + Malonate semialdehyde in the cytosol. Inositol catabolic reactions  lumped, no gene assigned.
- H+ + L-tartrate -> CO2 + (R)-Glycerate in the cytosol. Tartrate decarboxylase (EC 4.1.1.73), encoded by WP_063053419.1.

Genes: WP_063052002.1, WP_063053209.1, WP_063049846.1, WP_063052986.1, WP_063053419.1